EMBL GEMs Dechloromonas aromatica RCB: Cofactor and Prosthetic Group Biosynthesis
Organism: Dechloromonas aromatica RCB
132 reactions and 122 genes.
The model file names no subsystems; reactions are grouped by the subsystem or pathway that their identifiers have in BiGG, VMH, KEGG or MetaCyc, so a group may be only a fragment of its pathway.

1. 4-amino-4-deoxychorismate synthase, EC 2.6.1.85
   Chorismate + L-Glutamine => 4-amino-4-deoxychorismate + L-Glutamate  (cytosol)
   Genes: WP_011288815.1

2. 4-aminobenzoate synthase, EC 4.1.3.38
   4-amino-4-deoxychorismate => 4-Aminobenzoate + H+ + Pyruvate  (cytosol)
   Genes: WP_011287939.1 or WP_011288815.1

3. Dihydropteroate synthase, EC 2.5.1.15
   4-Aminobenzoate + 6-hydroxymethyl-dihydropterin pyrophosphate => Dihydropteroate + Diphosphate  (cytosol)
   Genes: WP_011286710.1

4. Dihydrofolate synthase, EC 6.3.2.17
   ATP + Dihydropteroate + L-Glutamate => ADP + 7,8-Dihydrofolate + H+ + Phosphate  (cytosol)
   Genes: WP_011286638.1

5. Dihydrofolate reductase, EC 1.5.1.3
   7,8-Dihydrofolate + H+ + NADPH <=> NADP+ + 5,6,7,8-Tetrahydrofolate  (cytosol)
   Genes: WP_011286345.1 or WP_011287299.1

6. 1-deoxy-D-xylulose 5-phosphate synthase, EC 2.2.1.7
   Glyceraldehyde 3-phosphate + H+ + Pyruvate => CO2 + 1-deoxy-D-xylulose 5-phosphate  (cytosol)
   Genes: WP_011288789.1

7. 1-deoxy-D-xylulose reductoisomerase, EC 1.1.1.267
   1-deoxy-D-xylulose 5-phosphate + H+ + NADPH => 2-C-methyl-D-erythritol 4-phosphate + NADP+  (cytosol)
   Genes: WP_011287499.1

8. 2-C-methyl-D-erythritol 4-phosphate cytidylyltransferase, EC 2.7.7.60
   2-C-methyl-D-erythritol 4-phosphate + CTP + H+ => 4-(cytidine 5'-diphospho)-2-C-methyl-D-erythritol + Diphosphate  (cytosol)
   Genes: WP_011287721.1

9. 4-(cytidine 5'-diphospho)-2-C-methyl-D-erythritol kinase, EC 2.7.1.148
   4-(cytidine 5'-diphospho)-2-C-methyl-D-erythritol + ATP => 2-phospho-4-(cytidine 5'-diphospho)-2-C-methyl-D-erythritol + ADP + H+  (cytosol)
   Genes: WP_011289454.1

10. 2-C-methyl-D-erythritol 2,4-cyclodiphosphate synthase, EC 4.6.1.12
   2-phospho-4-(cytidine 5'-diphospho)-2-C-methyl-D-erythritol => 2-C-methyl-D-erythritol 2,4-cyclodiphosphate + CMP  (cytosol)
   Genes: WP_011287722.1

11. 2C-methyl-D-erythritol 2,4 cyclodiphosphate dehydratase
   2-C-methyl-D-erythritol 2,4-cyclodiphosphate + NADH => 1-hydroxy-2-methyl-2-(E)-butenyl 4-diphosphate + H2O + NAD+  (cytosol)
   Genes: WP_011288713.1

12. 1-hydroxy-2-methyl-2-(E)-butenyl 4-diphosphate reductase (dmpp), EC 1.17.1.2
   H+ + 1-hydroxy-2-methyl-2-(E)-butenyl 4-diphosphate + NADH => Dimethylallyl diphosphate + H2O + NAD+  (cytosol)
   Genes: WP_011287041.1 or WP_011288771.1

13. Dimethylallyltranstransferase, EC 2.5.1.1
   Dimethylallyl diphosphate + Isopentenyl diphosphate => Geranyl diphosphate + Diphosphate  (cytosol)
   Genes: WP_041225110.1

14. Geranyltranstransferase, EC 2.5.1.10
   Geranyl diphosphate + Isopentenyl diphosphate => Farnesyl diphosphate + Diphosphate  (cytosol)
   Genes: WP_011288434.1 or WP_041225110.1

15. Heme O synthase, EC 2.5.1.-
   Farnesyl diphosphate + H2O + Protoheme => Heme O + Diphosphate  (cytosol)
   Genes: WP_011287221.1

16. Octaprenyl pyrophosphate synthase, EC 2.5.1.90
   Farnesyl diphosphate + 5 Isopentenyl diphosphate => All-trans-Octaprenyl diphosphate + 5 Diphosphate  (cytosol)
   Genes: WP_041224183.1

17. 1,4-dihydroxy-2-naphthoate octaprenyltransferase
   1,4-Dihydroxy-2-naphthoate + All-trans-Octaprenyl diphosphate => 2-Demethylmenaquinone 8 + CO2 + H+ + Diphosphate  (cytosol)
   Genes: WP_011289389.1

18. S-adenosylmethione:2-demethylmenaquinone methyltransferase
   2-Demethylmenaquinone 8 + S-Adenosyl-L-methionine => S-Adenosyl-L-homocysteine + H+ + Menaquinone 8  (cytosol)
   Genes: WP_011288824.1 or WP_011289837.1

19. L-aspartate oxidase
   L-Aspartate + Menaquinone 8 => H+ + Iminoaspartate + Menaquinol 8  (cytosol)
   Genes: WP_011287768.1

20. Quinolinate synthase, EC 2.5.1.72
   Dihydroxyacetone phosphate + Iminoaspartate => 2 H2O + Phosphate + Quinolinate  (cytosol)
   Genes: WP_011289491.1

21. Nicotinate-nucleotide diphosphorylase (carboxylating), EC 2.4.2.19
   2 H+ + 5-Phospho-alpha-D-ribose 1-diphosphate + Quinolinate => CO2 + Nicotinate D-ribonucleotide + Diphosphate  (cytosol)
   Genes: WP_011287233.1 or WP_011288115.1

22. 1,4-dihydroxy-2-naphthoate octaprenyltransferase, EC 2.5.1.74
   1,4-Dihydroxy-2-naphthoate + H+ + All-trans-Octaprenyl diphosphate => 2-Demethylmenaquinol 8 + CO2 + Diphosphate  (cytosol)
   Genes: WP_011289389.1

23. S-adenosylmethione:2-demthylmenaquinole methyltransferase (menaquinone 8), EC 2.1.1.163
   2-Demethylmenaquinol 8 + S-Adenosyl-L-methionine => S-Adenosyl-L-homocysteine + H+ + Menaquinol 8  (cytosol)
   Genes: WP_011289837.1

24. Hydroxybenzoate octaprenyltransferase, EC 2.5.1.39
   4-Hydroxybenzoate + All-trans-Octaprenyl diphosphate => 3-Octaprenyl-4-hydroxybenzoate + Diphosphate  (cytosol)
   Genes: WP_011286179.1

25. Octaprenyl-hydroxybenzoate decarboxylase, EC 4.1.1.98
   3-Octaprenyl-4-hydroxybenzoate + H+ => 2-Octaprenylphenol + CO2  (cytosol)
   Genes: WP_011286181.1

26. 2-Octaprenylphenol hydroxylase
   2-Octaprenylphenol + 0.5 O2 => 2-Octaprenyl-6-hydroxyphenol  (cytosol)
   Genes: WP_011289592.1

27. Undecaprenyl diphosphate synthase, EC 2.5.1, 2.5.1.31, 2.5.1.
   Farnesyl diphosphate + 8 Isopentenyl diphosphate => 8 Diphosphate + Undecaprenyl diphosphate  (cytosol)
   Genes: WP_011287497.1

28. 1-hydroxy-2-methyl-2-(E)-butenyl 4-diphosphate reductase (ipdp), EC 1.17.1.2
   H+ + 1-hydroxy-2-methyl-2-(E)-butenyl 4-diphosphate + NADH => H2O + Isopentenyl diphosphate + NAD+  (cytosol)
   Genes: WP_011287041.1 or WP_011288771.1

29. Pyridoxine 5'-phosphate synthase
   1-deoxy-D-xylulose 5-phosphate + NAD+ + O-Phospho-4-hydroxy-L-threonine => CO2 + H+ + 2 H2O + NADH + Pyridoxine 5'-phosphate + Phosphate  (cytosol)
   Genes: WP_011287779.1 and WP_011289382.1

30. Pyridoxine 5'-phosphate oxidase, EC 1.4.3.5
   O2 + Pyridoxine 5'-phosphate => Hydrogen peroxide + Pyridoxal 5'-phosphate  (cytosol)
   Genes: WP_011288114.1

31. D-alanine transaminase
   D-Alanine + Pyridoxal 5'-phosphate => Pyridoxamine 5'-phosphate + Pyruvate  (cytosol)
   Genes: WP_011286369.1

32. Pyridoxamine 5'-phosphate oxidase, EC 1.4.3.5
   H2O + O2 + Pyridoxamine 5'-phosphate => Hydrogen peroxide + Ammonium + Pyridoxal 5'-phosphate  (cytosol)
   Genes: WP_011288114.1

33. Alanine transaminase
   L-Alanine + Pyridoxal 5'-phosphate => Pyridoxamine 5'-phosphate + Pyruvate  (cytosol)
   Genes: WP_011286369.1

34. Thiazole phosphate synthesis
   ATP + L-Cysteine + 1-deoxy-D-xylulose 5-phosphate + L-Tyrosine => 4-Methyl-5-(2-phosphoethyl)-thiazole + L-Alanine + AMP + CO2 + H+ + H2O + Diphosphate + 4-Hydroxy-benzyl alcohol  (cytosol)
   Genes: WP_011289465.1 or WP_011289585.1

35. Thiamine-phosphate diphosphorylase, EC 2.5.1.3
   2-Methyl-4-amino-5-hydroxymethylpyrimidine diphosphate + 4-Methyl-5-(2-phosphoethyl)-thiazole + H+ => Diphosphate + Thiamin monophosphate  (cytosol)
   Genes: WP_011289624.1

36. Thiamine-phosphate kinase, EC 2.7.4.16
   ATP + Thiamin monophosphate => ADP + Thiamine diphosphate  (cytosol)
   Genes: WP_011289465.1

37. Thiamin pyrophosphatase, EC 3.6.1.15
   H2O + Thiamine diphosphate => H+ + Phosphate + Thiamin monophosphate  (cytosol)
   Genes: WP_011289019.1

38. Thiazole phosphate synthesis
   ATP + Dehydroglycine + 1-deoxy-D-xylulose 5-phosphate + H+ + IscS with bound sulfur + NADPH => 4-Methyl-5-(2-phosphoethyl)-thiazole + AMP + CO2 + 2 H2O + IscS sulfur acceptor protein + NADP+ + Diphosphate  (cytosol)
   Genes: WP_011286372.1 and WP_011287273.1 and WP_011289431.1 and WP_011289585.1

39. ISC Cysteine desulfuration
   L-Cysteine + IscS sulfur acceptor protein => L-Alanine + IscS with bound sulfur  (cytosol)
   Genes: WP_011287273.1 or WP_041224911.1

40. ISC [2Fe-2S] regeneration
   [2Fe-1S] desulfurated iron-sulfur cluster + IscS with bound sulfur + IscU scaffold protein => 4 H+ + IscS sulfur acceptor protein + IscU with bound [2Fe-2S] cluster  (cytosol)
   Genes: (WP_011287272.1 and WP_011287273.1) or (WP_011287699.1 and WP_041224911.1)

41. ISC [2Fe-2S] Synthesis II
   FADH2 + 2 Fe2+ + 2 IscS with bound sulfur + IscU with bound [2Fe-2S] cluster => FAD + 6 H+ + 2 IscS sulfur acceptor protein + IscU with two bound [2Fe-2S] clusters  (cytosol)
   Genes: (WP_011287272.1 and WP_011287273.1) or (WP_011285977.1 and WP_011287699.1 and WP_041224911.1)

42. ISC [4Fe-4S] Reduction
   FADH2 + 2 H+ + IscU with two bound [2Fe-2S] clusters => FAD + IscU with bound [4Fe-4S] cluster  (cytosol)
   Genes: WP_011287699.1 or (WP_011287272.1 and WP_011287273.1)

43. ISC [4Fe-4S] Transfer
   4 H+ + IscU with bound [4Fe-4S] cluster => [4Fe-4S] iron-sulfur cluster + IscU scaffold protein  (cytosol)
   Genes: (WP_011287272.1 and WP_011287273.1) or (WP_011287699.1 and WP_011287700.1)

44. Lipoate synthase
   [4Fe-4S] iron-sulfur cluster + 2 S-Adenosyl-L-methionine + H+ + NAD+ + Octanoate (protein bound) => [2Fe-2S] iron-sulfur cluster + 2 5'-Deoxyadenosine + 2 Fe2+ + Lipoate (protein bound) + 2 L-Methionine + NADH  (cytosol)
   Genes: WP_011286056.1

45. Biotin synthase
   [2Fe-2S] iron-sulfur cluster + S-Adenosyl-L-methionine + Dethiobiotin => [2Fe-1S] desulfurated iron-sulfur cluster + Biotin + 5'-Deoxyadenosine + H+ + L-Methionine  (cytosol)
   Genes: WP_011286384.1

46. Biotin synthase, EC 2.8.1.6
   Dethiobiotin + 2 Sulfur <=> Biotin + Hydrogen sulfide  (cytosol)

47. 5'-deoxyadenosine nuclosidase
   5'-Deoxyadenosine + H2O => 5'-deoxyribose + Adenine  (cytosol)

48. Ferrochelatase, EC 4.99.1.1
   Fe2+ + Protoporphyrin => 2 H+ + Protoheme  (cytosol)
   Genes: WP_011286694.1

49. Sirohydrochlorin ferrochelatase, EC 4.99.1.4
   Fe2+ + Sirohydrochlorin => 3 H+ + Siroheme  (cytosol)
   Genes: WP_011289001.1

50. ISC [2Fe-2S] Transfer
   4 H+ + IscU with bound [2Fe-2S] cluster => [2Fe-2S] iron-sulfur cluster + IscU scaffold protein  (cytosol)
   Genes: (WP_011287272.1 and WP_011287273.1) or (WP_011287699.1 and WP_011287700.1)

51. MoaD sulfuration (nadh, assumed)
   IscS with bound sulfur + MoaD Protein with bound AMP + NADH => AMP + IscS sulfur acceptor protein + MoaD Protein with thiocarboxylate + NAD+  (cytosol)
   Genes: WP_011287535.1 and WP_041224911.1

52. Molybdopterin synthase
   Cyclic pyranopterin monophosphate + Cu2+ + 2 MoaD Protein with thiocarboxylate => 5 H+ + 2 MoaD Protein with carboxylate + Molybdopterin  (cytosol)
   Genes: WP_011287535.1 and WP_011288457.1

53. Molybdopterin synthase sulfurylase
   ATP + H+ + MoaD Protein with carboxylate => MoaD Protein with bound AMP + Diphosphate  (cytosol)
   Genes: WP_011286372.1 or WP_011286421.1

54. Molybdopterin adenylyltransferase, EC 2.7.7.75
   ATP + H+ + Molybdopterin => Adenylated molybdopterin + Diphosphate  (cytosol)
   Genes: WP_011286361.1

55. Bis-molybdenum cofactor synthase
   Molybdenum cofactor + Adenylated molybdopterin => AMP + Bis-molybdenum cofactor + Cu2+  (cytosol)
   Genes: WP_011287534.1

56. Bis-molybdopterin guanine dinucleotide synthase (single GDP)
   Bis-molybdenum cofactor + GTP + H+ => Bis-molybdopterin mono-guanine dinucleotide + Diphosphate  (cytosol)
   Genes: WP_011287533.1 or WP_011289598.1 or (WP_011287533.1 and WP_011289598.1)

57. Bis-molybdopterin guanine dinucleotide synthase
   Bis-molybdopterin mono-guanine dinucleotide + GTP + H+ => Bis-molybdopterin guanine dinucleotide + Diphosphate  (cytosol)
   Genes: WP_011287533.1 or WP_011289598.1 or (WP_011287533.1 and WP_011289598.1)

58. Molybdenum cofactor synthase
   2 H+ + Molybdate + Adenylated molybdopterin => AMP + Cu2+ + H2O + Molybdenum cofactor  (cytosol)
   Genes: WP_011287534.1

59. Gamma-glutamylcysteine synthetase, EC 6.3.2.2
   ATP + L-Cysteine + L-Glutamate => ADP + Gamma-L-Glutamyl-L-cysteine + H+ + Phosphate  (cytosol)

60. Glutathione synthetase, EC 6.3.2.3
   ATP + Gamma-L-Glutamyl-L-cysteine + Glycine => ADP + Reduced glutathione + H+ + Phosphate  (cytosol)
   Genes: WP_011285779.1

61. Glutamyl-tRNA synthetase, EC 6.1.1.24
   ATP + L-Glutamate + TRNA (Glu) => AMP + L-Glutamyl-tRNA(Glu) + Diphosphate  (cytosol)
   Genes: WP_011287080.1 or WP_011289494.1

62. Glutamyl-tRNA reductase, EC 1.2.1.70
   L-Glutamyl-tRNA(Glu) + H+ + NADPH => L-Glutamate 1-semialdehyde + NADP+ + TRNA (Glu)  (cytosol)
   Genes: WP_011289414.1

63. Glutamate-1-semialdehyde aminotransferase, EC 5.4.3.8
   L-Glutamate 1-semialdehyde <=> 5-Amino-4-oxopentanoate  (cytosol)
   Genes: WP_011287009.1 or WP_011289625.1

64. Porphobilinogen synthase, EC 4.2.1.24
   2 5-Amino-4-oxopentanoate => H+ + 2 H2O + Porphobilinogen  (cytosol)
   Genes: WP_011286392.1

65. Hydroxymethylbilane synthase, EC 4.3.1.8
   H2O + 4 Porphobilinogen => Hydroxymethylbilane + 4 Ammonium  (cytosol)
   Genes: WP_085961245.1

66. Uroporphyrinogen-III synthase, EC 4.2.1.75
   Hydroxymethylbilane => H2O + Uroporphyrinogen III  (cytosol)
   Genes: WP_011289398.1

67. Uroporphyrinogen methyltransferase, EC 2.1.1.107
   2 S-Adenosyl-L-methionine + Uroporphyrinogen III => 2 S-Adenosyl-L-homocysteine + Dihydrosirohydrochlorin + H+  (cytosol)
   Genes: WP_011289001.1 or WP_011289397.1

68. Sirohydrochlorin dehydrogenase (NAD), EC 1.3.1.76
   Dihydrosirohydrochlorin + NAD+ => H+ + NADH + Sirohydrochlorin  (cytosol)
   Genes: WP_011289001.1

69. Uroporphyrinogen decarboxylase (uroporphyrinogen III), EC 4.1.1.37
   4 H+ + Uroporphyrinogen III => 4 CO2 + Coproporphyrinogen III  (cytosol)
   Genes: WP_011285801.1

70. Coproporphyrinogen oxidase (O2 required), EC 1.3.3.3
   Coproporphyrinogen III + 2 H+ + O2 => 2 CO2 + 2 H2O + Protoporphyrinogen IX  (cytosol)
   Genes: WP_011289394.1

71. Protoporphyrinogen oxidase (aerobic), EC 1.3.3.4
   1.5 O2 + Protoporphyrinogen IX => 3 H2O + Protoporphyrin  (cytosol)
   Genes: WP_011286050.1 or WP_011289409.1

72. Oxygen Independent coproporphyrinogen-III oxidase, EC 1.3.99.22
   2 S-Adenosyl-L-methionine + Coproporphyrinogen III => 2 CO2 + 2 5'-Deoxyadenosine + 2 L-Methionine + Protoporphyrinogen IX  (cytosol)
   Genes: WP_011286813.1 or WP_011289576.1 or WP_011289883.1

73. O-Phospho-4-hydroxy-L-threonine:2-oxoglutarate aminotransferase, EC 2.6.1.52
   L-Glutamate + 2-Oxo-3-hydroxy-4-phosphobutanoate <=> 2-Oxoglutarate + O-Phospho-4-hydroxy-L-threonine  (cytosol)
   Genes: WP_011286996.1

74. 4-amino-2-methyl-5-phosphomethylpyrimidine synthetase
   5-amino-1-(5-phospho-D-ribosyl)imidazole + H2O + NAD+ => 4-Amino-2-methyl-5-phosphomethylpyrimidine + 2 Formate + 3 H+ + NADH  (cytosol)
   Genes: WP_011289644.1

75. Phosphomethylpyrimidine kinase, EC 2.7.4.7
   4-Amino-2-methyl-5-phosphomethylpyrimidine + ATP => 2-Methyl-4-amino-5-hydroxymethylpyrimidine diphosphate + ADP  (cytosol)
   Genes: WP_011289623.1 or WP_011289624.1

76. 2-Methyl-4-amino-5-hydroxymethylpyrimidine diphosphatase
   2-Methyl-4-amino-5-hydroxymethylpyrimidine diphosphate + H2O => 4-Amino-2-methyl-5-phosphomethylpyrimidine + H+ + Phosphate  (cytosol)
   Genes: WP_011289019.1

77. Aspartate 1-decarboxylase, EC 4.1.1.15
   L-Aspartate + H+ => Beta-Alanine + CO2  (cytosol)
   Genes: WP_011288913.1

78. Pantothenate synthase, EC 6.3.2.1
   Beta-Alanine + ATP + (R)-Pantoate => AMP + H+ + (R)-Pantothenate + Diphosphate  (cytosol)
   Genes: WP_011288912.1

79. Pantothenate kinase, EC 2.7.1.33
   ATP + (R)-Pantothenate => D-4'-Phosphopantothenate + ADP + H+  (cytosol)
   Genes: WP_011289481.1

80. Phosphopantothenate-cysteine ligase, EC 6.3.2.5
   D-4'-Phosphopantothenate + CTP + L-Cysteine => N-((R)-4-Phosphopantothenoyl)-L-cysteine + CMP + H+ + Diphosphate  (cytosol)
   Genes: WP_011288867.1

81. Phosphopantothenoylcysteine decarboxylase, EC 4.1.1.36
   N-((R)-4-Phosphopantothenoyl)-L-cysteine + H+ => CO2 + Pantetheine 4'-phosphate  (cytosol)
   Genes: WP_011288867.1

82. Pantetheine-phosphate adenylyltransferase, EC 2.7.7.3
   ATP + H+ + Pantetheine 4'-phosphate => Dephospho-CoA + Diphosphate  (cytosol)
   Genes: WP_011289448.1

83. Dephospho-CoA kinase, EC 2.7.1.24
   ATP + Dephospho-CoA => ADP + CoA + H+  (cytosol)
   Genes: WP_011289434.1

84. L-aspartate oxidase
   L-Aspartate + Ubiquinone-8 => H+ + Iminoaspartate + Ubiquinol-8  (cytosol)
   Genes: WP_011287768.1

85. L-aspartate oxidase, EC 1.5.99
   L-Aspartate + Fumarate => H+ + Iminoaspartate + Succinate  (cytosol)
   Genes: WP_011287768.1

86. L-aspartate oxidase, EC 1.4.3.16
   L-Aspartate + O2 => H+ + Hydrogen peroxide + Iminoaspartate  (cytosol)
   Genes: WP_011287768.1

87. Biotin synthase (ala-L producing)
   L-Cysteine + Dethiobiotin => L-Alanine + Biotin + 2 H+  (cytosol)
   Genes: WP_011286384.1

88. Biotin synthase, EC 2.8.1.6
   S-Adenosyl-L-methionine + Dethiobiotin + Sulfur => Biotin + 5'-Deoxyadenosine + H+ + L-Methionine  (cytosol)
   Genes: WP_011286384.1

89. Chorismate pyruvate lyase, EC 4.1.3.40
   Chorismate => 4-Hydroxybenzoate + Pyruvate  (cytosol)
   Genes: WP_011288978.1

90. Cyclic pyranopterin monophosphate synthase, EC 4.1.99.18
   GTP + H2O => Cyclic pyranopterin monophosphate + Diphosphate  (cytosol)
   Genes: (WP_011287747.1 and WP_049758914.1) or (WP_011288307.1 and WP_049758914.1)

91. 3,4-Dihydroxy-2-butanone-4-phosphate synthase, EC 4.1.99.12
   D-Ribulose 5-phosphate => 3,4-dihydroxy-2-butanone 4-phosphate + Formate + H+  (cytosol)
   Genes: WP_011289462.1

92. Riboflavin synthase, EC 2.5.1.78
   4-(1-D-Ribitylamino)-5-aminouracil + 3,4-dihydroxy-2-butanone 4-phosphate => 6,7-Dimethyl-8-(1-D-ribityl)lumazine + 2 H2O + Phosphate  (cytosol)
   Genes: WP_011289463.1

93. Riboflavin synthase, EC 2.5.1.9
   2 6,7-Dimethyl-8-(1-D-ribityl)lumazine => 4-(1-D-Ribitylamino)-5-aminouracil + Riboflavin  (cytosol)
   Genes: WP_011289463.1 or WP_011289815.1

94. Flavin reductase, EC 1.5.1.41
   H+ + NADPH + Riboflavin => NADP+ + Reduced riboflavin  (cytosol)
   Genes: WP_011288963.1

95. Flavin reductase (NAD), EC 1.5.1.41
   H+ + NADH + Riboflavin => NAD+ + Reduced riboflavin  (cytosol)
   Genes: WP_011288963.1

96. Riboflavin kinase, EC 2.7.1.26
   ATP + Riboflavin => ADP + FMN + H+  (cytosol)
   Genes: WP_011288775.1

97. FMN adenylyltransferase, EC 2.7.7.2
   ATP + FMN + H+ => FAD + Diphosphate  (cytosol)
   Genes: WP_011288775.1

98. FMN reductase, EC 1.5.1.42
   FMN + H+ + NADH => Reduced FMN + NAD+  (cytosol)
   Genes: WP_011286864.1 or WP_011288963.1

99. FMN reductase, EC 1.5.1.39
   FMN + H+ + NADPH => Reduced FMN + NADP+  (cytosol)
   Genes: WP_011288963.1

100. Erythrose 4-phosphate dehydrogenase, EC 1.2.1.72
   D-Erythrose 4-phosphate + H2O + NAD+ <=> 4-Phospho-D-erythronate + 2 H+ + NADH  (cytosol)
   Genes: WP_011289317.1 or WP_011289318.1 or WP_011289350.1

101. Erythronate 4-phosphate (4per) dehydrogenase, EC 1.1.1.290
   4-Phospho-D-erythronate + NAD+ <=> H+ + NADH + 2-Oxo-3-hydroxy-4-phosphobutanoate  (cytosol)

102. FAD reductase, EC 1.5.1.45
   FAD + H+ + NADH => FADH2 + NAD+  (cytosol)
   Genes: WP_011288963.1

103. Fe(III) reduction
   FADH2 + 2 Fe3+ => FAD + 2 Fe2+ + 2 H+  (cytosol)
   Genes: WP_011288963.1

104. GDP diphosphokinase, EC 2.7.6.5
   ATP + GDP => AMP + H+ + Guanosine 3',5'-bis(diphosphate)  (cytosol)
   Genes: WP_011288555.1 or WP_011289566.1

105. Guanosine-3',5'-bis(diphosphate) 3'-diphosphatase, EC 3.1.7.2
   H2O + Guanosine 3',5'-bis(diphosphate) => GDP + Diphosphate  (cytosol)
   Genes: WP_011289566.1

106. GTP cyclohydrolase I, EC 3.5.4.16
   GTP + H2O => 2-Amino-4-hydroxy-6-(erythro-1,2,3-trihydroxypropyl)dihydropteridine triphosphate + Formate + H+  (cytosol)
   Genes: WP_011288790.1

107. Dihydroneopterin triphosphate pyrophosphatase, EC 3.6.1.67
   2-Amino-4-hydroxy-6-(erythro-1,2,3-trihydroxypropyl)dihydropteridine triphosphate + H2O => Dihydroneopterin monophosphate + H+ + Diphosphate  (cytosol)
   Genes: WP_011286397.1 or WP_011286411.1 or WP_011286476.1 or WP_011286678.1 or WP_011287995.1

108. Dihydroneopterin monophosphate dephosphorylase, EC 3.6.1.-
   Dihydroneopterin monophosphate + H2O => Dihydroneopterin + Phosphate  (cytosol)
   Genes: WP_011286411.1 or WP_011286476.1 or WP_011286678.1 or WP_011287995.1 or WP_011288366.1

109. Dihydroneopterin aldolase reversible, EC 4.1.2.25
   Dihydroneopterin <=> 6-hydroxymethyl dihydropterin + Glycolaldehyde  (cytosol)
   Genes: WP_011286300.1

110. 6-hydroxymethyl-dihydropterin pyrophosphokinase, EC 2.7.6.3
   6-hydroxymethyl dihydropterin + ATP => 6-hydroxymethyl-dihydropterin pyrophosphate + AMP + H+  (cytosol)
   Genes: WP_011288909.1

111. GTP cyclohydrolase II (25drapp), EC 3.5.4.25
   GTP + 3 H2O => 2,5-Diamino-6-(ribosylamino)-4-(3H)-pyrimidinone 5'-phosphate + Formate + 2 H+ + Diphosphate  (cytosol)

112. Diaminohydroxyphosphoribosylaminopryrimidine deaminase (25drapp), EC 3.5.4.26
   2,5-Diamino-6-(ribosylamino)-4-(3H)-pyrimidinone 5'-phosphate + H+ + H2O => 5-Amino-6-(5'-phosphoribosylamino)uracil + Ammonium  (cytosol)
   Genes: WP_011286371.1

113. 5-amino-6-(5-phosphoribosylamino)uracil reductase, EC 1.1.1.193
   5-Amino-6-(5'-phosphoribosylamino)uracil + H+ + NADPH => 5-Amino-6-(5'-phosphoribitylamino)uracil + NADP+  (cytosol)
   Genes: WP_011286371.1

114. Pyrimidine phosphatase, EC 3.1.3.-
   5-Amino-6-(5'-phosphoribitylamino)uracil + H2O => 4-(1-D-Ribitylamino)-5-aminouracil + Phosphate  (cytosol)
   Genes: WP_011288849.1

115. GTP diphosphokinase, EC 2.7.6.5
   ATP + GTP => AMP + Guanosine 3'-diphosphate 5'-triphosphate + H+  (cytosol)
   Genes: WP_011288555.1

116. Guanosine 3'-diphosphate 5'-triphosphate 3'-diphosphatase, EC 3.1.7.2
   Guanosine 3'-diphosphate 5'-triphosphate + H2O => GTP + Diphosphate  (cytosol)
   Genes: WP_011289566.1

117. Guanosine-5'-triphosphate,3'-diphosphate diphosphatase, EC 3.6.1.40
   Guanosine 3'-diphosphate 5'-triphosphate + H2O => H+ + Phosphate + Guanosine 3',5'-bis(diphosphate)  (cytosol)
   Genes: WP_041224243.1

118. Hydroxymethylpyrimidine kinase (ATP), EC 2.7.1.49
   4-Amino-5-hydroxymethyl-2-methylpyrimidine + ATP => 4-Amino-2-methyl-5-phosphomethylpyrimidine + ADP + H+  (cytosol)
   Genes: WP_011289623.1 or WP_011289624.1

119. Isochorismate synthase, EC 5.4.4.2
   Chorismate <=> Isochorismate  (cytosol)
   Genes: WP_011288551.1

120. Lipoyl(octanoyl) transferase
   H+ + Octanoyl-ACP (n-C8:0ACP) => Acyl carrier protein + Octanoate (protein bound)  (cytosol)

121. 3-methyl-2-oxobutanoate hydroxymethyltransferase, EC 2.1.2.11
   3-Methyl-2-oxobutanoate + H2O + 5,10-Methylenetetrahydrofolate => 2-Dehydropantoate + 5,6,7,8-Tetrahydrofolate  (cytosol)
   Genes: WP_011288911.1

122. 2-dehydropantoate 2-reductase, EC 1.1.1.169
   2-Dehydropantoate + H+ + NADPH => NADP+ + (R)-Pantoate  (cytosol)
   Genes: WP_011287661.1

123. NAD diphosphatase, EC 3.6.1.9
   H2O + NAD+ => AMP + 2 H+ + NMN  (cytosol)
   Genes: WP_011286839.1 or WP_011287485.1

124. NAD kinase, EC 2.7.1.23
   ATP + NAD+ => ADP + H+ + NADP+  (cytosol)
   Genes: WP_011286696.1

125. NAD synthase (nh3), EC 6.3.1.5
   ATP + Deamino-NAD+ + Ammonium => AMP + H+ + NAD+ + Diphosphate  (cytosol)
   Genes: WP_011287051.1

126. Nicotinamidase, EC 3.5.1.19
   H2O + Nicotinamide => Nicotinate + Ammonium  (cytosol)
   Genes: WP_011288690.1

127. O-succinylbenzoate-CoA synthase, EC 4.2.1.113
   2-Succinyl-6-hydroxy-2,4-cyclohexadiene-1-carboxylate => H2O + O-Succinylbenzoate  (cytosol)
   Genes: WP_083761500.1

128. O-succinylbenzoate-CoA ligase, EC 6.2.1.26
   ATP + CoA + O-Succinylbenzoate => AMP + Diphosphate + O-Succinylbenzoyl-CoA  (cytosol)
   Genes: WP_011288550.1

129. 1,4-dihydroxy-2-napthoyl-CoA synthase
   H+ + O-Succinylbenzoyl-CoA => 1,4-dihydroxy-2-napthoyl-CoA + H2O  (cytosol)
   Genes: WP_011287372.1

130. 1,4-dihydroxy-2-napthoyl-CoA thioesterase
   1,4-dihydroxy-2-napthoyl-CoA + H2O => CoA + 1,4-Dihydroxy-2-naphthoate + H+  (cytosol)
   Genes: WP_011289777.1

131. Naphthoate synthase, EC 4.1.3.36
   O-Succinylbenzoyl-CoA => CoA + 1,4-Dihydroxy-2-naphthoate  (cytosol)
   Genes: WP_011287372.1

132. Tyrosine lyase, EC 4.1.99.19
   S-Adenosyl-L-methionine + NADPH + L-Tyrosine => P-Cresol + 5'-Deoxyadenosine + Dehydroglycine + H+ + L-Methionine + NADP+  (cytosol)
   Genes: WP_011289584.1

Genes: WP_011289019.1, WP_011287939.1, WP_011288815.1, WP_011286369.1, WP_011289837.1, WP_011288824.1, WP_011289644.1, WP_011286371.1, WP_011288913.1, WP_011287768.1, WP_011287534.1, WP_011287533.1, WP_011289598.1, WP_011286384.1, WP_011289454.1, WP_011288978.1, WP_011287747.1, WP_049758914.1, WP_011288307.1, WP_011289394.1, WP_011286813.1, WP_011289576.1, WP_011289883.1, WP_011289462.1, WP_011286345.1, WP_011287299.1, WP_011286638.1, WP_011289389.1, WP_011287372.1, WP_011289777.1, WP_011286300.1, WP_011286710.1, WP_041225110.1, WP_011287041.1, WP_011288771.1, WP_011286411.1, WP_011286476.1, WP_011286678.1, WP_011287995.1, WP_011288366.1, WP_011286397.1, WP_011289434.1, WP_011287661.1, WP_011287499.1, WP_011288789.1, WP_011289317.1, WP_011289318.1, WP_011289350.1, WP_011288963.1, WP_011286694.1, WP_011288775.1, WP_011286864.1, WP_011287009.1, WP_011289625.1, WP_011288555.1, WP_011289566.1, WP_011289414.1, WP_011287080.1, WP_011289494.1, WP_011288434.1, WP_011285779.1, WP_011288790.1, WP_041224243.1, WP_011286179.1, WP_011287221.1, WP_085961245.1, WP_011289623.1, WP_011289624.1, WP_011288909.1, WP_011287272.1, WP_011287273.1, WP_011287699.1, WP_041224911.1, WP_011285977.1, WP_011287700.1, WP_011288551.1, WP_011286056.1, WP_011288713.1, WP_011287722.1, WP_011287721.1, WP_011287535.1, WP_011288911.1, WP_011286361.1, WP_011288457.1, WP_011286372.1, WP_011286421.1, WP_011286839.1, WP_011287485.1, WP_011286696.1, WP_011287051.1, WP_011288690.1, WP_011287233.1, WP_011288115.1, WP_041224183.1, WP_011286996.1, WP_011286181.1, WP_011289592.1, WP_011288912.1, WP_011288114.1, WP_011287779.1, WP_011289382.1, WP_011288849.1, WP_011289481.1, WP_011286392.1, WP_011288867.1, WP_011286050.1, WP_011289409.1, WP_011289448.1, WP_011289491.1, WP_011289463.1, WP_011289815.1, WP_011289001.1, WP_011288550.1, WP_083761500.1, WP_011289465.1, WP_011289585.1, WP_011289431.1, WP_011289584.1, WP_011287497.1, WP_011289397.1, WP_011289398.1, WP_011285801.1